AGORA2 Fusobacterium nucleatum subsp vincentii 3 1 36A2: Lysine metabolism
Organism: Fusobacterium nucleatum subsp vincentii 3 1 36A2
15 reactions and 6 genes.

reaction | equation | compartment | EC | gene rule | PMID
3ABUTCOAL: 3-aminobutyryl-CoA ammonia-lyase | L-3-Aminobutyryl-CoA + H+ -> crotonoyl-CoA(4-) + Ammonium | cytosol | 4.3.1.14 | - | -
ACEDIPIT: Acetyl-L,L-diaminopimelate aminotransferase | 2-Oxoglutarate + N6-Acetyl-LL-2,6-diaminoheptanedioate <-> N Acetyl L 2 amino 6 oxopimelate + L-glutamate | cytosol | 2.6.1.- | 469604.7.529.peg | -
APTNAT: 5-aminopentanoate:2-oxoglutarate aminotransferase | 5-Aminopentanoate + 2-Oxoglutarate <-> L-glutamate + 5-Oxopentanoate | cytosol | 2.6.1.48 | - | -
OXPTNDH: glutarate-semialdehyde:NAD+ oxidoreductase | H2O + NAD+ + 5-Oxopentanoate <-> Glutarate + 2 H+ + NADH | cytosol | 1.2.1.20 | - | -
GLCOAS: glutaryl-CoA synthetase | ATP + CoA + Glutarate -> ADP + glutaryl-CoA(5-) + phosphate | cytosol | 6.2.1.6 | - | -
DAPDC: diaminopimelate decarboxylase | meso-2,6-Diaminoheptanedioate + H+ -> CO2 + L-lysine | cytosol | 4.1.1.20 | 469604.7.1618_22.peg | -
LYSAM: Lysine 2,3-aminomutase (EC 5.4.3.2) | L-lysine <-> (3S)-3,6-Diaminohexanoate | cytosol | 5.4.3.2 | 68766.4.peg.337 | -
36DAHXI: (3S)-3,6-Diaminohexanoate 5,6-aminomutase | (3S)-3,6-Diaminohexanoate <-> (3S,5S)-3,5-Diaminocaproate | cytosol | 5.4.3.3 | 68766.4.peg.340 or 68766.4.peg.341 | -
35DACAPDH: L-3,5-diaminohexanoate dehydrogenase | (3S,5S)-3,5-Diaminocaproate + H2O + NAD+ <-> 3-keto-5-aminohexanoate + 2 H+ + NADH + Ammonium | cytosol | 1.4.1.11 | - | -
LYSDC: lysine decarboxylase | H+ + L-lysine -> 1,5-Diaminopentane + CO2 | cytosol | 4.1.1.18 | 68766.4.peg.690 | -
DAPAT: Cadaverine aminotranferase | 1,5-Diaminopentane + 2-Oxoglutarate -> L-glutamate + H2O + H+ + Piperideine | cytosol | - | - | -
PPRDNDH: Piperideine dehydrogenase | 2 H2O + NAD+ + Piperideine -> 5-Aminopentanoate + H+ + NADH | cytosol | 1.5.1 | - | -
DHDPS: dihydrodipicolinate synthase | L-Aspartate 4-semialdehyde + Pyruvate -> 2,3-Dihydrodipicolinate + 2 H2O + H+ | cytosol | 4.3.3.7 | - | -
DHDPRyr: Dihydrodipicolinate reductase (NADPH), reversible | 2,3-Dihydrodipicolinate + H+ + NADPH <-> NADP+ + 2,3,4,5-Tetrahydrodipicolinate | cytosol | 1.3.1.26 | - | -
L2A6OD2s: 2,3,4,5-Tetrahydrodipicolinate conversion to L-2-Amino-6-oxopimelate (spontaneous) | H2O + H+ + 2,3,4,5-Tetrahydrodipicolinate -> L-2-Amino-6-oxopimelate | cytosol | - | - | -